UMP biosynthesis via de novo pathway in Vagococcus silagei

Class: Pyrimidine metabolism. Proteins placed by automatic annotation (unreviewed entries).

Sub-pathway: (S)-dihydroorotate from bicarbonate
Step 2 of 3: aspartate carbamoyltransferase (EC 2.1.3.2). Genes: pyrB (ESZ54_04740, A0A4V6RMK4)
  carbamoyl phosphate + L-aspartate = N-carbamoyl-L-aspartate + phosphate + H(+) [RHEA:20013]
Step 3 of 3: dihydroorotase (EC 3.5.2.3). Genes: pyrC (ESZ54_04745, A0A4S3B6I6)
  (S)-dihydroorotate + H2O = N-carbamoyl-L-aspartate + H(+) [RHEA:24296]

Sub-pathway: orotate from (S)-dihydroorotate (NAD(+) route)
Step 1 of 1: dihydroorotate dehydrogenase (NAD(+)) (EC 1.3.1.14). Genes: pyrD (ESZ54_04755, A0A4S3B3Z6)
  (S)-dihydroorotate + NAD(+) = orotate + NADH + H(+) [RHEA:13513]
  (S)-dihydroorotate + A = orotate + AH2 [RHEA:18073]

Sub-pathway: UMP from orotate
Step 1 of 2: orotate phosphoribosyltransferase (EC 2.4.2.10). Genes: pyrE (ESZ54_04765, A0A4S3B320)
  orotidine 5'-phosphate + diphosphate = orotate + 5-phospho-alpha-D-ribose 1-diphosphate [RHEA:10380]
Step 2 of 2: orotidine-5'-phosphate decarboxylase (EC 4.1.1.23). Genes: pyrF (ESZ54_04760, A0A4S3B6W1)
  orotidine 5'-phosphate + H(+) = UMP + CO2 [RHEA:11596]

Not placed at a step:
Other members. Genes: pyrK (ESZ54_04750, A0A4S3B392)
